A KEGG organism pathway
Organism: Glossina fuscipes (tsetse fly) (Eukaryotes > Animals > Insects > Diptera)
The steps and any description are KEGG's general ones. This genome's genes are matched to them by orthology.

Reactions:
Retinoate => all-trans-Retinoyl-beta-glucuronide. Retinoate + UDP-glucuronate <=> all-trans-Retinoyl-beta-glucuronide + UDP (R02902, EC 2.4.1.17). Catalysed by glucuronosyltransferase: Ugt316A1 (119632689), 119633022, 119633023, 119633030, Ugt36A1 (119633615), 119634198, Ugt301D1 (119635361), Ugt317A1 (119641237), 119642268.
11-cis-Retinol => 11-cis-Retinyl palmitate. Palmitoyl-CoA + 11-cis-Retinol <=> CoA + 11-cis-Retinyl palmitate (R08381, EC 2.3.1.76). Catalysed by diacylglycerol O-acyltransferase 1: mdy (119633225).
9-cis-Retinol <=> 9-cis-Retinal. 9-cis-Retinol + NADP+ <=> 9-cis-Retinal + NADPH + H+ (R08383, EC 1.1.1.-). Catalysed by dehydrogenase/reductase SDR family member 4: Dhrs4 (119645262).
Retinol <=> Retinal. Retinol + NAD+ <=> Retinal + NADH + H+ (R02124, EC 1.1.1.1, 1.1.1.105). Catalysed by alcohol dehydrogenase: 119632394; S-(hydroxymethyl)glutathione dehydrogenase / alcohol dehydrogenase: Fdh (119638934); all-trans-retinol dehydrogenase (NAD+): 119632879, 119633176, 119633210.
Retinol => Retinyl ester. Acyl-CoA + Retinol <=> CoA + Retinyl ester (R02366, EC 2.3.1.76). Catalysed by diacylglycerol O-acyltransferase 1: mdy.
Retinol <=> Retinyl palmitate. Palmitoyl-CoA + Retinol <=> CoA + Retinyl palmitate (R02367, EC 2.3.1.76). Catalysed by diacylglycerol O-acyltransferase 1: mdy.
Retinol <=> Retinal. Retinol + NADP+ <=> Retinal + NADPH + H+ (R08379, EC 1.1.1.300, 1.1.1.-). Catalysed by dehydrogenase/reductase SDR family member 4: Dhrs4.

This pathway is Retinol metabolism - Glossina fuscipes (tsetse fly).
KEGG pathway gfs00830
Class: Metabolism > Metabolism of cofactors and vitamins
